Organism: Gillisella terrae. Proteins placed by automatic annotation (unreviewed entries).

Member: phosphogluconate dehydratase (EC 4.2.1.12). Genes: edd (E6C51_08445, A0A4S3ZY68)
  6-phospho-D-gluconate = 2-dehydro-3-deoxy-6-phospho-D-gluconate + H2O [RHEA:17277]

Pathway: Entner-Doudoroff pathway (carbohydrate metabolism) in Gillisella terrae.
